Organism: Herminiimonas arsenicoxydans. Proteins placed by automatic annotation (unreviewed entries).

Member: UDP-glucose 4-epimerase (EC 5.1.3.2). Genes: galE1 (HEAR0726, A4G333)
  UDP-alpha-D-glucose = UDP-alpha-D-galactose [RHEA:22168]

Pathway: galactose metabolism (carbohydrate metabolism) in Herminiimonas arsenicoxydans.
